N(7)-methylguanine-tRNA biosynthesis in Achromobacter agilis

Class: tRNA modification. Proteins placed by automatic annotation (unreviewed entries).

Member: tRNA (guanine(46)-N(7))-methyltransferase (EC 2.1.1.33). Genes: trmB (AGI3411_01676, A0A446C9I5)
  guanosine(46) in tRNA + S-adenosyl-L-methionine = N(7)-methylguanosine(46) in tRNA + S-adenosyl-L-homocysteine [RHEA:42708]
